Pathway: RNA polymerase - Paenibacillus tundrae
KEGG pathway ptun03020
Organism: Paenibacillus tundrae (Prokaryotes > Bacteria > Bacilli > Paenibacillus)
The steps and any description are KEGG's general ones. This genome's genes are matched to them by orthology.
Only part of this genome's gene assignments is listed here.
Class: Genetic Information Processing > Transcription

Genes:
  rpoB (V6W81_25680): DNA-directed RNA polymerase subunit beta [K03043; EC 2.7.7.6]
  rpoC (V6W81_25675): DNA-directed RNA polymerase subunit beta' [K03046; EC 2.7.7.6]
  rpoZ (V6W81_19620): DNA-directed RNA polymerase subunit omega [K03060; EC 2.7.7.6]
